A KEGG organism pathway
Organism: Paludibacter propionicigenes (Prokaryotes > Bacteria > Bacteroidota > Paludibacter)
The steps and any description are KEGG's general ones. This genome's genes are matched to them by orthology.

[Reaction sequence 1]
1) L-Glutamate => N-Acetyl-L-glutamate. Acetyl-CoA + L-Glutamate <=> CoA + N-Acetyl-L-glutamate (R00259, EC 2.3.1.1). Catalysed by amino-acid N-acetyltransferase: Palpr_1807.
2) N-Acetyl-L-glutamate => N-Acetyl-L-glutamate 5-phosphate. ATP + N-Acetyl-L-glutamate <=> ADP + N-Acetyl-L-glutamate 5-phosphate (R02649, EC 2.7.2.8). Catalysed by acetylglutamate kinase: Palpr_1695.
3) N-Acetyl-L-glutamate 5-phosphate => N-Acetyl-L-glutamate 5-semialdehyde. N-Acetyl-L-glutamate 5-semialdehyde + Orthophosphate + NADP+ <=> N-Acetyl-L-glutamate 5-phosphate + NADPH + H+ (R03443, EC 1.2.1.38). Catalysed by N-acetyl-gamma-glutamyl-phosphate reductase: Palpr_1989.
4) N-Acetyl-L-glutamate 5-semialdehyde => N-Acetylornithine. N-Acetylornithine + 2-Oxoglutarate <=> N-Acetyl-L-glutamate 5-semialdehyde + L-Glutamate (R02283, EC 2.6.1.11). Catalysed by acetylornithine/N-succinyldiaminopimelate aminotransferase: Palpr_2180.
5) N-Acetylornithine => L-Ornithine. N-Acetylornithine + H2O <=> Acetate + L-Ornithine (R00669, EC 3.5.1.16). Catalysed by acetylornithine deacetylase: Palpr_1688.

[Reaction sequence 2 (genes listed for only part of it)]
1) L-Glutamate => N-Acetyl-L-glutamate. Reaction R00259 (Palpr_1807), as in step 1 of reaction sequence 1.
2) N-Acetyl-L-glutamate => N-Acetyl-L-glutamate 5-phosphate. Reaction R02649 (Palpr_1695), as in step 2 of reaction sequence 1.
3) N-Acetyl-L-glutamate 5-phosphate => N-Acetyl-L-glutamate 5-semialdehyde. Reaction R03443 (Palpr_1989), as in step 3 of reaction sequence 1.
4) N-Acetyl-L-glutamate 5-semialdehyde => N-Acetylornithine. Reaction R02283 (Palpr_2180), as in step 4 of reaction sequence 1.
5) N-Acetylornithine + Carbamoyl phosphate => N-Acetyl-L-citrulline. Reaction R07245. No gene is listed for this step.
6) N-Acetyl-L-citrulline => L-Citrulline. N-Acetyl-L-citrulline + H2O <=> Acetate + L-Citrulline (R09107, EC 3.5.1.16). Catalysed by acetylornithine deacetylase: Palpr_1688.
7) L-Citrulline + L-Aspartate => N-(L-Arginino)succinate. ATP + L-Citrulline + L-Aspartate <=> AMP + Diphosphate + N-(L-Arginino)succinate (R01954, EC 6.3.4.5). Catalysed by argininosuccinate synthase: Palpr_1897.
8) N-(L-Arginino)succinate => L-Arginine + Fumarate. N-(L-Arginino)succinate <=> Fumarate + L-Arginine (R01086, EC 4.3.2.1). Catalysed by argininosuccinate lyase: Palpr_1906.

[Reaction sequence 3 (genes listed for only part of it)]
1) Ammonia => L-Glutamine. ATP + L-Glutamate + Ammonia <=> ADP + Orthophosphate + L-Glutamine (R00253, EC 6.3.1.2). Catalysed by glutamine synthetase: Palpr_1104.
2) L-Glutamine => Carbamoyl phosphate. 2 ATP + L-Glutamine + HCO3- + H2O <=> 2 ADP + Orthophosphate + L-Glutamate + Carbamoyl phosphate (R00575, EC 6.3.5.5). Catalysed by carbamoyl-phosphate synthase large subunit: Palpr_0512, Palpr_0951.
3) Carbamoyl phosphate => L-Citrulline. Reaction R01398. No gene is listed for this step.
4) L-Citrulline => N-(L-Arginino)succinate. Reaction R01954 (Palpr_1897), as in step 7 of reaction sequence 2.
5) N-(L-Arginino)succinate => L-Arginine. Reaction R01086 (Palpr_1906), as in step 8 of reaction sequence 2.
6) L-Arginine => CO2 + Ammonia. Reaction R13308. No gene is listed for this step.

[Further reactions]
- L-Glutamate <=> Ammonia. L-Glutamate + NADP+ + H2O <=> 2-Oxoglutarate + Ammonia + NADPH + H+ (R00248, EC 1.4.1.4). Catalysed by glutamate dehydrogenase (NADP+): Palpr_0190.
- L-Glutamine => Ammonia. L-Glutamine + H2O <=> L-Glutamate + Ammonia (R00256, EC 6.3.5.5). Catalysed by carbamoyl-phosphate synthase large subunit: Palpr_0512, Palpr_0951.
- 2-Oxoglutarate => L-Glutamate. L-Aspartate + 2-Oxoglutarate <=> Oxaloacetate + L-Glutamate (R00355, EC 2.6.1.1). Catalysed by aspartate aminotransferase: Palpr_2603, Palpr_1065.

Name of this pathway: Arginine biosynthesis - Paludibacter propionicigenes
KEGG pathway ppn00220
Class: Metabolism > Amino acid metabolism

[Modules complete in this genome]
- Ornithine biosynthesis, glutamate => ornithine (M00028)
